A KEGG organism pathway
Organism: Aspergillus fischeri (Eukaryotes > Fungi > Ascomycetes > Eurotiomycetes)
Derived from the reference map by orthology, which does not show that the pathway is active here.

[Reaction sequence 1]
1) L-Glutamate => gamma-L-Glutamyl-L-cysteine. ATP + L-Glutamate + L-Cysteine <=> ADP + Orthophosphate + gamma-L-Glutamyl-L-cysteine (R00894, EC 6.3.2.2). Catalysed by glutamate---cysteine ligase catalytic subunit: NFIA_063370; glutamate---cysteine ligase regulatory subunit: NFIA_063020.
2) gamma-L-Glutamyl-L-cysteine => Glutathione. ATP + gamma-L-Glutamyl-L-cysteine + Glycine <=> ADP + Orthophosphate + Glutathione (R00497, EC 6.3.2.3). Catalysed by glutathione synthase: NFIA_036510.

[Further reactions]
5-Oxoproline => L-Glutamate. ATP + 5-Oxoproline + 2 H2O <=> ADP + Orthophosphate + L-Glutamate (R00251, EC 3.5.2.9). Catalysed by 5-oxoprolinase (ATP-hydrolysing): NFIA_060210.
NADPH + Glutathione disulfide => NADP+ + Glutathione. 2 Glutathione + NADP+ <=> Glutathione disulfide + NADPH + H+ (R00115, EC 1.8.1.7). Catalysed by glutathione reductase (NADPH): NFIA_009340.
Glutathione => Cys-Gly + L-Glutamate. Glutathione + H2O <=> Cys-Gly + L-Glutamate (R00494, EC 3.4.19.13). Catalysed by gamma-glutamyltranspeptidase / glutathione hydrolase: NFIA_025700, NFIA_102780.
Cys-Gly => Glycine + L-Cysteine. Cys-Gly + H2O <=> L-Cysteine + Glycine (R00899, EC 3.4.13.-). Catalysed by Cys-Gly metallodipeptidase DUG1: NFIA_071740.
Glutathione + L-Amino acid => (5-L-Glutamyl)-L-amino acid + Cys-Gly. Glutathione + L-Amino acid <=> Cys-Gly + (5-L-Glutamyl)-L-amino acid (R01262, EC 2.3.2.2). Catalysed by gamma-glutamyltranspeptidase / glutathione hydrolase: NFIA_025700, NFIA_102780.
RX + Glutathione => R-S-Glutathione. RX + Glutathione <=> Halide + R-S-Glutathione (R03522, EC 2.5.1.18). Catalysed by glutathione S-transferase: NFIA_003970, NFIA_008360, NFIA_017670, NFIA_026710, NFIA_032780, NFIA_047910, NFIA_049950, NFIA_066420, NFIA_084000, NFIA_092470, NFIA_092700, NFIA_096230, NFIA_101840, NFIA_102210, NFIA_104450; glutathione dehydrogenase/transferase: NFIA_027750, NFIA_091010.
R-S-Glutathione => R-S-Cysteinylglycine + L-Glutamate. R-S-Glutathione + H2O <=> R-S-Cysteinylglycine + L-Glutamate (R03916, EC 2.3.2.2). Catalysed by gamma-glutamyltranspeptidase / glutathione hydrolase: NFIA_025700, NFIA_102780.
R-S-Cysteinylglycine => S-Substituted L-cysteine + Glycine. R-S-Cysteinylglycine + H2O <=> S-Substituted L-cysteine + Glycine (R04951, EC 3.4.13.-). Catalysed by Cys-Gly metallodipeptidase DUG1: NFIA_071740.
Glutathione <=> Cys-Gly + 5-Oxoproline (R11861, EC 4.3.2.7). Catalysed by glutathione-specific gamma-glutamylcyclotransferase: NFIA_068570.
Glutathione => Glutathione disulfide. 2 Glutathione + ROOH <=> Glutathione disulfide + H2O + ROH (R12578, EC 1.11.1.27). Catalysed by glutaredoxin/glutathione-dependent peroxiredoxin: NFIA_099920, NFIA_107600.
Tryparedoxin => Tryparedoxin disulfide. 2'-Deoxyribonucleoside diphosphate + Tryparedoxin disulfide + H2O <=> Ribonucleoside diphosphate + Tryparedoxin (R08363, EC 1.17.4.1). Catalysed by ribonucleoside-diphosphate reductase subunit M1: NFIA_109530; ribonucleoside-diphosphate reductase subunit M2: NFIA_074900.
Trypanothione => Trypanothione disulfide. 2'-Deoxyribonucleoside diphosphate + Trypanothione disulfide + H2O <=> Ribonucleoside diphosphate + Trypanothione (R08364, EC 1.17.4.1). Catalysed by ribonucleoside-diphosphate reductase subunit M1: NFIA_109530; ribonucleoside-diphosphate reductase subunit M2: NFIA_074900.
NADP+ => NADPH. Isocitrate + NADP+ <=> 2-Oxoglutarate + CO2 + NADPH + H+ (R00267, EC 1.1.1.42). Catalysed by isocitrate dehydrogenase: NFIA_068460.
NADP+ => NADPH. 6-Phospho-D-gluconate + NADP+ <=> D-Ribulose 5-phosphate + CO2 + NADPH + H+ (R01528, EC 1.1.1.44). Catalysed by 6-phosphogluconate dehydrogenase: NFIA_053740, NFIA_054380.
NADP+ => NADPH. beta-D-Glucose 6-phosphate + NADP+ <=> D-Glucono-1,5-lactone 6-phosphate + NADPH + H+ (R02736, EC 1.1.1.363, 1.1.1.49). Catalysed by glucose-6-phosphate 1-dehydrogenase: NFIA_068650.
L-Ornithine => Putrescine. L-Ornithine <=> Putrescine + CO2 (R00670, EC 4.1.1.17). Catalysed by ornithine decarboxylase: NFIA_099170, NFIA_101680, NFIA_108190.
Putrescine => Spermidine. S-Adenosylmethioninamine + Putrescine <=> 5'-Methylthioadenosine + Spermidine (R01920, EC 2.5.1.16). Catalysed by spermidine synthase: NFIA_012010.
Cadaverine => Aminopropylcadaverine. S-Adenosylmethioninamine + Cadaverine <=> 5'-Methylthioadenosine + Aminopropylcadaverine (R08359, EC 2.5.1.16). Catalysed by spermidine synthase: NFIA_012010.

[Compounds on the reference map, across all species]
NADPH; NADP+; Acetyl-CoA; L-Glutamate; Glycine; Glutathione; Ascorbate; L-Ornithine; L-Cysteine; Glutathione disulfide; Putrescine; L-Amino acid; Spermidine; gamma-L-Glutamyl-L-cysteine; Spermine; RX; Cys-Gly; Cadaverine; 5-Oxoproline; Trypanothione; R-S-Glutathione; Trypanothione disulfide; Bis-gamma-glutamylcystine; (5-L-Glutamyl)-L-amino acid; Dehydroascorbate; S-Substituted L-cysteine; S-Substituted N-acetyl-L-cysteine; R-S-Cysteinylglycine; Glutathionylspermidine; Glutathionylspermine; Bis(glutathionyl)spermine; Bis(glutathionyl)spermine disulfide; Aminopropylcadaverine; Glutathionylaminopropylcadaverine; Homotrypanothione; Homotrypanothione disulfide; Tryparedoxin; Tryparedoxin disulfide

The pathway described above: Glutathione metabolism - Aspergillus fischeri
KEGG pathway nfi00480
Class: Metabolism > Metabolism of other amino acids

[Modules complete in this genome]
Glutathione biosynthesis, glutamate => glutathione (M00118)

[Related pathways]
Arginine biosynthesis; Alanine, aspartate and glutamate metabolism; Cysteine and methionine metabolism; Taurine and hypotaurine metabolism; Cyanoamino acid metabolism
